Glutathione biosynthesis in Actinobacillus delphinicola

Class: Sulfur metabolism. Proteins placed by automatic annotation (unreviewed entries).

Sub-pathway: glutathione from L-cysteine and L-glutamate
Step 1 of 2: glutamate--cysteine ligase (EC 6.3.2.2); glutathione synthase (EC 6.3.2.3). Genes: gshAB (NCTC12871_00681, A0A448TTG9)
  L-cysteine + L-glutamate + ATP = gamma-L-glutamyl-L-cysteine + ADP + phosphate + H(+) [RHEA:13285]
  gamma-L-glutamyl-L-cysteine + glycine + ATP = glutathione + ADP + phosphate + H(+) [RHEA:13557]
